Secondary Metabolites: Enterobacterial Common Antigen Biosynthesis (SMP0456100)

Organism: Prevotella copri
Category: Metabolite Pathway / Metabolic
Propagated by homology from SMP0000975

Summary
The biosynthesis of a enterobacterial common antigen can begin with a di-trans,octa-cis-undecaprenyl phosphate interacts with a Uridine diphosphate-N-acetylglucosamine through undecaprenyl-phosphate α-N-acetylglucosaminyl transferase resulting in a N-acetyl-α-D-glucosaminyl-diphospho-ditrans,octacis-undecaprenol and a Uridine 5'-monophosphate. The N-acetyl-α-D-glucosaminyl-diphospho-ditrans,octacis-undecaprenol then reacts with an UDP-ManNAcA from the Amino sugar and nucleotide sugar metabolism pathway. This reaction is metabolized by a UDP-N-acetyl-D-mannosaminuronic acid transferase resulting in a uridine 5' diphosphate, a hydrogen ion and a Undecaprenyl N-acetyl-glucosaminyl-N-acetyl-mannosaminuronate-4-acetamido-4,6-dideoxy-D-galactose pyrophosphate. Glucose 1 phosphate can be metabolize by interacting with a hydrogen ion and a thymidine 5-triphosphate by either reacting with a dTDP-glucose pyrophosphorylase or a dTDP-glucose pyrophosphorylase 2 resulting in the release of a pyrophosphate and a dTDP-D-glucose. The latter compound is then dehydrated through an dTDP-glucose 4,6-dehydratase 2 resulting in water and dTDP-4-dehydro-6-deoxy-D-glucose. The latter compound interacts with L-glutamic acid through a dTDP-4-dehydro-6-deoxy-D-glucose transaminase resulting in the release of oxoglutaric acid and dTDP-thomosamine. The latter compound interacts with acetyl-coa through a dTDP-fucosamine acetyltransferase resulting in a Coenzyme A, a hydrogen Ion and a TDP-Fuc4NAc. Undecaprenyl N-acetyl-glucosaminyl-N-acetyl-mannosaminuronate-4-acetamido-4,6-dideoxy-D-galactose pyrophosphate then interacts with a TDP--Fuc4NAc through a 4-acetamido-4,6-dideoxy-D-galactose transferase resulting in a hydrogen ion, a dTDP and a Undecaprenyl N-acetyl-glucosaminyl-N-acetyl-mannosaminuronate-4-acetamido-4,6-dideoxy-D-galactose pyrophosphate. This compound is then transported through a protein wzxE into the periplasmic space so that it can be incorporated into the outer membrane.

Compounds and other labels in the diagram
Acetyl-CoA; Coenzyme A; di-trans,octa-cis-undecaprenyl phosphate; dTDP-4-dehydro-6-deoxy-D-glucose; dTDP-D-glucose;  dTDP-thomosamine; Glucose 1-phosphate; Hydrogen Ion; L-Glutamic acid; Magnesium; N-acetyl-α-D-glucosaminyl-diphospho-ditrans,octacis-undecaprenol; NAD; Oxoglutaric acid; Phosphate; Pyridoxal 5'-phosphate; Pyrophosphate; TDP-Fuc4NAc; Thymidine 5'-triphosphate; UDP-ManNAcA; Undecaprenyl N-acetyl-glucosaminyl-N-acetyl-mannosaminuronate-4-acetamido-4,6-dideoxy-D-galactose pyrophosphate; Undecaprenyl N-acetyl-glucosaminyl-N-acetyl-mannosaminuronate pyrophosphate; Uridine 5'-diphosphate; Uridine 5'-monophosphate; Uridine diphosphate-N-acetylglucosamine; Water